Pathway: One carbon pool by folate - Pseudomonas anuradhapurensis
KEGG pathway panh00670
Organism: Pseudomonas anuradhapurensis (Prokaryotes > Bacteria > other Gammaproteobacteria > Pseudomonas)
Projected from a reference pathway through KEGG orthologs, so not all of it need apply to this organism.
Class: Metabolism > Metabolism of cofactors and vitamins

C1-unit interconversion, prokaryotes (module M00140, partly present):
1. Tetrahydrofolate <=> 5,10-Methylenetetrahydrofolate. 5,10-Methylenetetrahydrofolate + Glycine + H2O <=> Tetrahydrofolate + L-Serine (R00945, EC 2.1.2.1). Catalysed by glycine hydroxymethyltransferase: HU763_001490, HU763_003530, HU763_022810.
2. 5,10-Methylenetetrahydrofolate <=> 5,10-Methenyltetrahydrofolate. 5,10-Methylenetetrahydrofolate + NADP+ <=> 5,10-Methenyltetrahydrofolate + NADPH (R01220, EC 1.5.1.5). Catalysed by methylenetetrahydrofolate dehydrogenase (NADP+) / methenyltetrahydrofolate cyclohydrolase: folD (HU763_009375).
3. 5,10-Methenyltetrahydrofolate <=> 10-Formyltetrahydrofolate. 5,10-Methenyltetrahydrofolate + H2O <=> 10-Formyltetrahydrofolate + H+ (R01655, EC 3.5.4.9). Catalysed by methylenetetrahydrofolate dehydrogenase (NADP+) / methenyltetrahydrofolate cyclohydrolase: folD.
4. 10-Formyltetrahydrofolate <=> Tetrahydrofolate. Reaction R00943. No gene is listed for this step.

Further reactions:
- 5-Methyltetrahydrofolate <=> Tetrahydrofolate. 5-Methyltetrahydrofolate + L-Homocysteine <=> Tetrahydrofolate + L-Methionine (R00946, EC 2.1.1.13). Catalysed by 5-methyltetrahydrofolate--homocysteine methyltransferase: metH (HU763_009810).
- Tetrahydrofolate <=> 5,10-Methylenetetrahydrofolate. [Protein]-S8-aminomethyldihydrolipoyllysine + Tetrahydrofolate <=> Dihydrolipoylprotein + 5,10-Methylenetetrahydrofolate + Ammonia (R04125, EC 2.1.2.10). Catalysed by glycine cleavage system T protein (aminomethyltransferase): gcvT (HU763_004970), gcvT (HU763_023530).
- 5,10-Methylenetetrahydrofolate <=> Dihydrofolate. dUMP + 5,10-Methylenetetrahydrofolate <=> Dihydrofolate + dTMP (R02101, EC 2.1.1.45). Catalysed by thymidylate synthase: HU763_023250.
- Dihydrofolate <=> Tetrahydrofolate. Tetrahydrofolate + NAD+ <=> Dihydrofolate + NADH + H+ (R00936, EC 1.5.1.3). Catalysed by dihydrofolate reductase: HU763_023200; dihydromonapterin reductase / dihydrofolate reductase: folM (HU763_020600).
- Dihydrofolate <=> Tetrahydrofolate. Tetrahydrofolate + NADP+ <=> Dihydrofolate + NADPH + H+ (R00939, EC 1.5.1.3). Catalysed by dihydrofolate reductase: HU763_023200; dihydromonapterin reductase / dihydrofolate reductase: folM.
- 5,10-Methylenetetrahydrofolate => 5-Methyltetrahydrofolate. 5-Methyltetrahydrofolate + NAD+ <=> 5,10-Methylenetetrahydrofolate + NADH + H+ (R07168, EC 1.5.1.54). Catalysed by methylenetetrahydrofolate reductase (NADH): HU763_020635, metF (HU763_022310).
- 5,10-Methenyltetrahydrofolate => Folinic acid. Folinic acid <=> 5,10-Methenyltetrahydrofolate + H2O (R02300, EC 2.1.2.10). Catalysed by glycine cleavage system T protein (aminomethyltransferase): gcvT.
- Folinic acid => 5,10-Methenyltetrahydrofolate. ATP + Folinic acid + H+ <=> ADP + Orthophosphate + 5,10-Methenyltetrahydrofolate (R02301, EC 6.3.3.2). Catalysed by 5-formyltetrahydrofolate cyclo-ligase: HU763_023585.
- 5,10-Methenyltetrahydrofolate => Tetrahydrofolate. 5'-Phosphoribosylglycinamide + 5,10-Methenyltetrahydrofolate + H2O <=> 5'-Phosphoribosyl-N-formylglycinamide + Tetrahydrofolate (R04326, EC 2.1.2.2). Catalysed by phosphoribosylglycinamide formyltransferase 1: purN (HU763_006250).
- 10-Formyltetrahydrofolate => Tetrahydrofolate. 10-Formyltetrahydrofolate + H2O <=> Formate + Tetrahydrofolate (R00944, EC 3.5.1.10). Catalysed by formyltetrahydrofolate deformylase: purU (HU763_001515), purU (HU763_019745).
- 10-Formyltetrahydrofolate => Tetrahydrofolate. L-Methionyl-tRNA + 10-Formyltetrahydrofolate <=> Tetrahydrofolate + N-Formylmethionyl-tRNA (R03940, EC 2.1.2.9). Catalysed by methionyl-tRNA formyltransferase: fmt (HU763_000140).
- 10-Formyltetrahydrofolate <=> Tetrahydrofolate. 10-Formyltetrahydrofolate + 5'-Phosphoribosylglycinamide <=> Tetrahydrofolate + 5'-Phosphoribosyl-N-formylglycinamide (R04325, EC 2.1.2.2). Catalysed by phosphoribosylglycinamide formyltransferase 1: purN.
- 10-Formyltetrahydrofolate <=> Tetrahydrofolate. 10-Formyltetrahydrofolate + 1-(5'-Phosphoribosyl)-5-amino-4-imidazolecarboxamide <=> Tetrahydrofolate + 1-(5'-Phosphoribosyl)-5-formamido-4-imidazolecarboxamide (R04560, EC 2.1.2.3). Catalysed by phosphoribosylaminoimidazolecarboxamide formyltransferase / IMP cyclohydrolase: purH (HU763_021580).
- Folate => Tetrahydrofolate. Tetrahydrofolate + 2 NAD+ <=> Folate + 2 NADH + 2 H+ (R00937, EC 1.5.1.3). Catalysed by dihydrofolate reductase: HU763_023200.
- Folate => Tetrahydrofolate. Tetrahydrofolate + 2 NADP+ <=> Folate + 2 NADPH + 2 H+ (R00940, EC 1.5.1.3). Catalysed by dihydrofolate reductase: HU763_023200.
- Folate <=> Dihydrofolate. Dihydrofolate + NAD+ <=> Folate + NADH + H+ (R02235, EC 1.5.1.3). Catalysed by dihydrofolate reductase: HU763_023200.
- Folate <=> Dihydrofolate. Dihydrofolate + NADP+ <=> Folate + NADPH + H+ (R02236, EC 1.5.1.3). Catalysed by dihydrofolate reductase: HU763_023200.

Modules complete in this genome:
- Betaine biosynthesis, choline => betaine (M00555)
- Glycine cleavage system (M00621)
